# Folate biosynthesis - Marinobacter salarius
KEGG pathway msr00790
Organism: Marinobacter salarius (Prokaryotes > Bacteria > other Gammaproteobacteria > Marinobacter)
Projected from a reference pathway through KEGG orthologs, so not all of it need apply to this organism.
Class: Metabolism > Metabolism of cofactors and vitamins

## Molybdenum cofactor biosynthesis, GTP => molybdenum cofactor (module M00880, complete in this genome)
1. GTP => (8S)-3',8-Cyclo-7,8-dihydroguanosine 5'-triphosphate. GTP + S-Adenosyl-L-methionine + Reduced acceptor <=> (8S)-3',8-Cyclo-7,8-dihydroguanosine 5'-triphosphate + 5'-Deoxyadenosine + L-Methionine + Acceptor (R09394, EC 4.1.99.22). Catalysed by GTP 3',8-cyclase: AU15_11880.
2. (8S)-3',8-Cyclo-7,8-dihydroguanosine 5'-triphosphate => Precursor Z. (8S)-3',8-Cyclo-7,8-dihydroguanosine 5'-triphosphate + H2O <=> Precursor Z + Diphosphate (R11372, EC 4.6.1.17). Catalysed by cyclic pyranopterin monophosphate synthase: moaC (AU15_08360).
3. Precursor Z => Molybdopterin. Precursor Z + 2 Thiocarboxy-[sulfur-carrier protein] <=> Molybdopterin + 2 Sulfur-carrier protein (R09395, EC 2.8.1.12). Catalysed by molybdopterin synthase catalytic subunit: AU15_03295.
4. Molybdopterin => Adenylated molybdopterin. ATP + Molybdopterin <=> Diphosphate + Adenylated molybdopterin (R09726, EC 2.7.7.75). Catalysed by molybdopterin adenylyltransferase: AU15_03310.
5. Adenylated molybdopterin => Molybdoenzyme molybdenum cofactor. Adenylated molybdopterin + Molybdate <=> Molybdoenzyme molybdenum cofactor + AMP + H2O (R09735, EC 2.10.1.1). Catalysed by molybdopterin molybdotransferase: AU15_03305.

## Tetrahydrofolate biosynthesis, GTP => THF (module M00126, partly present)
1. GTP => Formamidopyrimidine nucleoside triphosphate. GTP + H2O <=> Formamidopyrimidine nucleoside triphosphate (R00428, EC 3.5.4.16). Catalysed by GTP cyclohydrolase IA: AU15_05770.
2. Formamidopyrimidine nucleoside triphosphate => 2,5-Diaminopyrimidine nucleoside triphosphate. Formamidopyrimidine nucleoside triphosphate + H2O <=> 2,5-Diaminopyrimidine nucleoside triphosphate + Formate (R05046, EC 3.5.4.16). Catalysed by GTP cyclohydrolase IA: AU15_05770.
3. 2,5-Diaminopyrimidine nucleoside triphosphate <=> 2,5-Diamino-6-(5'-triphosphoryl-3',4'-trihydroxy-2'-oxopentyl)-amino-4-oxopyrimidine (R05048, EC 3.5.4.16). Catalysed by GTP cyclohydrolase IA: AU15_05770.
4. 2,5-Diamino-6-(5'-triphosphoryl-3',4'-trihydroxy-2'-oxopentyl)-amino-4-oxopyrimidine => 7,8-Dihydroneopterin 3'-triphosphate. 7,8-Dihydroneopterin 3'-triphosphate + H2O <=> 2,5-Diamino-6-(5'-triphosphoryl-3',4'-trihydroxy-2'-oxopentyl)-amino-4-oxopyrimidine (R04639, EC 3.5.4.16). Catalysed by GTP cyclohydrolase IA: AU15_05770.
5. 7,8-Dihydroneopterin 3'-triphosphate => Dihydroneopterin phosphate. Reaction R04638. No gene is listed for this step.
6. Dihydroneopterin phosphate => 7,8-Dihydroneopterin. Reaction R04621. No gene is listed for this step.
  Alternative to steps 5-6: 7,8-Dihydroneopterin 3'-triphosphate => 7,8-Dihydroneopterin. 7,8-Dihydroneopterin 3'-triphosphate + 3 H2O <=> 7,8-Dihydroneopterin + 3 Orthophosphate (R04620, EC 3.1.3.1). Catalysed by alkaline phosphatase D: AU15_01755.
7. 7,8-Dihydroneopterin => 6-(Hydroxymethyl)-7,8-dihydropterin. Reaction R03504. No gene is listed for this step.
8. 6-(Hydroxymethyl)-7,8-dihydropterin => 6-Hydroxymethyl-7,8-dihydropterin diphosphate. ATP + 6-(Hydroxymethyl)-7,8-dihydropterin <=> AMP + 6-Hydroxymethyl-7,8-dihydropterin diphosphate (R03503, EC 2.7.6.3). Catalysed by 2-amino-4-hydroxy-6-hydroxymethyldihydropteridine diphosphokinase: AU15_03770, AU15_03790.
9. From the product of step 7: 6-(Hydroxymethyl)-7,8-dihydropterin => Dihydropteroate. Reaction R03066. No gene is listed for this step.
10. From the product of step 8: 6-Hydroxymethyl-7,8-dihydropterin diphosphate => Dihydropteroate. Reaction R03067. No gene is listed for this step.
11. Dihydropteroate => Dihydrofolate. Reaction R02237. No gene is listed for this step.
12. Dihydrofolate <=> Tetrahydrofolate. Tetrahydrofolate + NAD+ <=> Dihydrofolate + NADH + H+ (R00936, EC 1.5.1.3). Catalysed by dihydrofolate reductase: AU15_08405; dihydromonapterin reductase / dihydrofolate reductase: AU15_05765. Alternatively: Tetrahydrofolate + NADP+ <=> Dihydrofolate + NADPH + H+ (R00939, EC 1.5.1.3). Catalysed by dihydrofolate reductase: AU15_08405; dihydromonapterin reductase / dihydrofolate reductase: AU15_05765.

## PreQ1 biosynthesis, GTP => 7-Aminomethyl-7-deazaguanine (module M00988, partly present)
1. GTP => Formamidopyrimidine nucleoside triphosphate. Reaction R00428 (AU15_05770), as in step 1 of module M00126.
2. Formamidopyrimidine nucleoside triphosphate => 2,5-Diaminopyrimidine nucleoside triphosphate. Reaction R05046 (AU15_05770), as in step 2 of module M00126.
3. 2,5-Diaminopyrimidine nucleoside triphosphate => 2,5-Diamino-6-(5'-triphosphoryl-3',4'-trihydroxy-2'-oxopentyl)-amino-4-oxopyrimidine. Reaction R05048 (AU15_05770), as in step 3 of module M00126.
4. 2,5-Diamino-6-(5'-triphosphoryl-3',4'-trihydroxy-2'-oxopentyl)-amino-4-oxopyrimidine => 7,8-Dihydroneopterin 3'-triphosphate. Reaction R04639 (AU15_05770), as in step 4 of module M00126.
5. 7,8-Dihydroneopterin 3'-triphosphate => 6-Carboxy-5,6,7,8-tetrahydropterin. Reaction R09959. No gene is listed for this step.
6. 6-Carboxy-5,6,7,8-tetrahydropterin => 7-Carboxy-7-carbaguanine. 6-Carboxy-5,6,7,8-tetrahydropterin <=> 7-Carboxy-7-carbaguanine + Ammonia (R10002, EC 4.3.99.3). Catalysed by 7-carboxy-7-deazaguanine synthase: AU15_04585.
7. 7-Carboxy-7-carbaguanine => 7-Cyano-7-carbaguanine. 2 ATP + Ammonia + 7-Carboxy-7-carbaguanine <=> 2 AMP + 2 Diphosphate + 7-Cyano-7-carbaguanine (R09978, EC 6.3.4.20). Catalysed by 7-cyano-7-deazaguanine synthase: AU15_04580.
8. 7-Cyano-7-carbaguanine => 7-Aminomethyl-7-carbaguanine. 7-Aminomethyl-7-carbaguanine + 2 NADP+ <=> 7-Cyano-7-carbaguanine + 2 NADPH + 2 H+ (R07605, EC 1.7.1.13). Catalysed by 7-cyano-7-deazaguanine reductase: queF (AU15_06805).

## Further reactions
  GTP => 2,5-Diamino-6-(5-phospho-D-ribosylamino)pyrimidin-4(3H)-one. GTP + 4 H2O <=> Formate + 2,5-Diamino-6-(5-phospho-D-ribosylamino)pyrimidin-4(3H)-one + 2 Orthophosphate (R00425, EC 3.5.4.25). Catalysed by 3,4-dihydroxy 2-butanone 4-phosphate synthase / GTP cyclohydrolase II: AU15_17940.
  7,8-Dihydromonapterin => 5,6,7,8-Tetrahydromonapterin. 5,6,7,8-Tetrahydromonapterin + NADP+ <=> 7,8-Dihydromonapterin + NADPH + H+ (R11019, EC 1.5.1.50). Catalysed by dihydromonapterin reductase / dihydrofolate reductase: AU15_05765.
  Dihydrofolate <=> Folate. Dihydrofolate + NAD+ <=> Folate + NADH + H+ (R02235, EC 1.5.1.3). Catalysed by dihydrofolate reductase: AU15_08405.
  Folate => Tetrahydrofolate. Tetrahydrofolate + 2 NAD+ <=> Folate + 2 NADH + 2 H+ (R00937, EC 1.5.1.3). Catalysed by dihydrofolate reductase: AU15_08405.
  Folate => Tetrahydrofolate. Tetrahydrofolate + 2 NADP+ <=> Folate + 2 NADPH + 2 H+ (R00940, EC 1.5.1.3). Catalysed by dihydrofolate reductase: AU15_08405.
  Dihydrofolate <=> Folate. Dihydrofolate + NADP+ <=> Folate + NADPH + H+ (R02236, EC 1.5.1.3). Catalysed by dihydrofolate reductase: AU15_08405.
  7,8-Dihydrobiopterin => Tetrahydrobiopterin. Tetrahydrobiopterin + NADP+ <=> 7,8-Dihydrobiopterin + NADPH + H+ (R11765, EC 1.5.1.3, 1.5.1.33). Catalysed by dihydrofolate reductase: AU15_08405; pteridine reductase: AU15_11695.
  Molybdoenzyme molybdenum cofactor => Guanylyl molybdenum cofactor. Molybdoenzyme molybdenum cofactor + GTP <=> Guanylyl molybdenum cofactor + Diphosphate (R11581, EC 2.7.7.77). Catalysed by molybdenum cofactor guanylyltransferase: AU15_02760.
  Biopterin => Tetrahydrobiopterin. Tetrahydrobiopterin + 2 NADP+ <=> Biopterin + 2 NADPH + 2 H+ (R01812, EC 1.5.1.33). Catalysed by pteridine reductase: AU15_11695.
  Biopterin => 7,8-Dihydrobiopterin. 7,8-Dihydrobiopterin + NADP+ <=> Biopterin + NADPH + H+ (R12644, EC 1.5.1.33). Catalysed by pteridine reductase: AU15_11695.

## Modules complete in this genome
  Molybdenum cofactor biosynthesis, GTP => molybdenum cofactor (M00880)
